Reactions with no subsystem in Nocardia amikacinitolerans NBRC 108937
Subsystem of EMBL GEMs Nocardia amikacinitolerans NBRC 108937, a genome-scale metabolic model of Nocardia amikacinitolerans NBRC 108937. It holds 21 reactions and 16 genes.

reaction | equation | compartment | EC | gene rule | PMID
ASR2: Arsenate reductase (thioredoxin) | Arsenate + Reduced thioredoxin => Arsenite + H2O + Oxidized thioredoxin | cytosol | 1.20.4.4 | WP_067783661.1 | -
CMLDC: 4 carboxymuconolactone decarboxylase | 4-Carboxymuconolactone => CO2 + H+ + 5-Oxo-4,5-dihydrofuran-2-acetate | cytosol | 4.1.1.44 | WP_067791582.1 | -
CYSLY3: Cysteine lyase (nadph) | L-Cysteine + H+ + NADPH => L-Alanine + Hydrogen sulfide + NADP+ | cytosol | - | WP_067779011.1 | -
Growth: Biomass reaction | 0.000215957 10-Formyltetrahydrofolate + 0.497466 L-Alanine + 0.000215957 S-Adenosyl-L-methionine + 0.286451 L-Arginine + 0.233442 L-Asparagine + 0.233442 L-Aspartate + 52.4155 ATP + 0.00504062 Calcium + 0.00504062 Chloride + 0.000557809 CoA + 9.68419e-05 Co2+ + 0.129292 CTP + 0.000686609 Cu2+ + 0.0886878 L-Cysteine + 0.0253397 DATP + 0.0261638 DCTP + 0.0261638 DGTP + 0.0253397 DTTP + 0.000215957 FAD + 0.00650293 Fe2+ + 0.00756142 Fe3+ + 0.254849 L-Glutamine + 0.254849 L-Glutamate + 0.59329 Glycine + 0.208303 GTP + 47.0666 H2O + 0.0917461 L-Histidine + 0.281354 L-Isoleucine + 0.189029 Potassium + 0.436303 L-Leucine + 0.332324 L-Lysine + 0.148832 L-Methionine + 0.00840103 Magnesium + 0.000215957 5,10-Methylenetetrahydrofolate + 0.000669178 Mn2+ + 9.68419e-05 Menaquinol 8 + 0.00177318 NAD+ + 0.000432883 NADP+ + 0.179414 L-Phenylalanine + 0.214074 L-Proline + 0.000215957 Pyridoxal 5'-phosphate + 0.000215957 Riboflavin + 0.208977 L-Serine + 0.004201 Sulfate + 0.000215957 5,6,7,8-Tetrahydrofolate + 0.000215957 Thiamine diphosphate + 0.245675 L-Threonine + 0.0550478 L-Tryptophan + 0.133541 L-Tyrosine + 0.0968419 Undecaprenyl-diphospho-N-acetylmuramoyl-(N-acetylglucosamine)-L-ala-D-glu-meso-2,6-diaminopimeloyl-D-ala-D-ala + 0.139553 UTP + 0.409798 L-Valine + 0.000330231 Zinc => 52.2462 ADP + 52.2462 H+ + 52.242 Phosphate + 0.749462 Diphosphate | cytosol | - | - | -
ECHH_0: ECHH 0 | H2 + 2 Ferredoxin (oxidized) 2[4Fe-4S] <=> 2 H+ + 2 Ferredoxin (reduced) 2[4Fe-4S] | cytosol | - | - | -
ECOAH5_2: 3 hydroxyacyl CoA dehydratase  3 hydroxydodecanoyl CoA | (S)-3-Hydroxydodecanoyl-CoA <=> H2O + Trans Dodec 2 enoyl CoA | cytosol | - | WP_067788542.1 or WP_067791252.1 | -
FLDO: NAD(P)H-flavin oxidoreductase | Reduced FMN + NADP+ => FMN + H+ + NADPH | cytosol | 1.5.1.39 | WP_067792018.1 | -
HOPNTAL3 | 4-Hydroxy-2-oxopentanoate => Acetaldehyde + Pyruvate | cytosol | 4.1.3.39 | WP_067777912.1 | -
ALCD2yi: Alcohol dehydrogenase (ethanol, NADP) | Acetaldehyde + H+ + NADPH => Ethanol + NADP+ | cytosol | 1.1.1.71 | WP_067783631.1 | -
KARA1i: Acetohydroxy acid isomeroreductase | (S)-2-Acetolactate + H+ + NADPH => (R)-2,3-Dihydroxy-3-methylbutanoate + NADP+ | cytosol | 1.1.1.86 | WP_067782647.1 | -
KAT2: 3-ketoacyl-CoA thiolase | 3-Oxohexanoyl-CoA + CoA => Acetyl-CoA + Butanoyl-CoA | cytosol | 2.3.1.9 | WP_067783866.1 or WP_067786850.1 or WP_067789307.1 | -
HMGCOASi: Hydroxymethylglutaryl CoA synthase (ir) | Acetoacetyl-CoA + Acetyl-CoA + H2O => CoA + H+ + Hydroxymethylglutaryl CoA | cytosol | 2.3.3.10 | WP_067783575.1 | -
HMGCOARi: Hydroxymethylglutaryl CoA reductase (ir) | 2 H+ + 2 NADPH + Hydroxymethylglutaryl CoA => CoA + 2 NADP+ + R Mevalonate | cytosol | 1.1.1.34 | WP_067783969.1 | -
KAT3: 3-ketoacyl-CoA thiolase | 3-Oxooctanoyl-CoA + CoA => Acetyl-CoA + Hexanoyl-CoA (n-C6:0CoA) | cytosol | 2.3.1.9 | WP_067783866.1 or WP_067786850.1 or WP_067789307.1 | -
KAT4: 3-ketoacyl-CoA thiolase | 3-Oxodecanoyl-CoA + CoA => Acetyl-CoA + Octanoyl-CoA (n-C8:0CoA) | cytosol | 2.3.1.9 | WP_067783866.1 or WP_067786850.1 or WP_067789307.1 | -
KAT5: 3-ketoacyl-CoA thiolase | 3-Oxododecanoyl-CoA + CoA => Acetyl-CoA + Decanoyl-CoA (n-C10:0CoA) | cytosol | 2.3.1.9 | WP_067783866.1 or WP_067786850.1 or WP_067789307.1 | -
KAT6: 3-ketoacyl-CoA thiolase | 3-Oxotetradecanoyl-CoA + CoA => Acetyl-CoA + Dodecanoyl-CoA (n-C12:0CoA) | cytosol | 2.3.1.9 | WP_067783866.1 or WP_067786850.1 or WP_067789307.1 | -
KAT7: 3-ketoacyl-CoA thiolase | 3-Oxohexadecanoyl-CoA + CoA => Acetyl-CoA + Tetradecanoyl-CoA (n-C14:0CoA) | cytosol | 2.3.1.9 | WP_067783866.1 or WP_067786850.1 or WP_067789307.1 | -
PGAMTi: Phosphoglucosamine mutase | D-Glucosamine 6-phosphate => D-Glucosamine 1-phosphate | cytosol | 5.4.2.10 | - | -
PGM_1: Phosphoglycerate mutase | 3-Phospho-D-glycerate <=> D-Glycerate 2-phosphate | cytosol | 5.4.2.12 | WP_067787350.1 | -
PPGKr | D-Glucose 6-phosphate + H2O => D-Glucose + Phosphate | cytosol | 3.1.3.9 | WP_067779585.1 | -

Genes: WP_067783631.1, WP_067783661.1, WP_067791582.1, WP_067779011.1, WP_067788542.1, WP_067791252.1, WP_067792018.1, WP_067783969.1, WP_067783575.1, WP_067777912.1, WP_067782647.1, WP_067783866.1, WP_067786850.1, WP_067789307.1, WP_067787350.1, WP_067779585.1